Urea cycle in Clostridium beijerinckii G117
Subsystem of AGORA2 Clostridium beijerinckii G117, a genome-scale metabolic model of Clostridium beijerinckii G117, version 2.01. It holds 10 reactions and 20 genes.

1. N-acetylglutamate synthase, EC 2.3.1.1
   Acetyl-CoA + L-glutamate -> N-acetyl-L-glutamate(2-) + CoA + H+  (cytosol)
   Genes: 1200349.3.1026_19_1.peg or 1200349.3.1026_19_1.peg

2. Acetylornithine deacetylase, reversible, EC 3.5.1.14, 3.5.1.16
   N(2)-acetyl-L-ornithine + H2O <-> Acetate + Ornithine  (cytosol)
   Genes: 1200349.3.1028_8.peg or 1200349.3.2501_8.peg or 1200349.3.3714_14.peg

3. L Citrulline N5 carbamoyldihydrolase
   L-citrulline + H2O + 2 H+ <-> CO2 + Ammonium + Ornithine  (cytosol)
   Genes: A599_RS0109590

4. Glycine Amidinotransferase, Cytosolic, EC 2.1.4.1
   L-arginine + Glycine <-> guanidinoacetic acid + Ornithine  (cytosol)
   Genes: WP_017209835.1 or A599_RS0107390 or A599_RS0111435 or WP_017210619.1 or A599_RS0106805 or WP_017209926.1 or A599_RS0109415

5. ornithine carbamoyltransferase, EC 2.1.3.3
   Carbamoyl phosphate + Ornithine <-> L-citrulline + H+ + phosphate  (cytosol)
   Genes: 1200349.3.1029_21.peg or 1200349.3.2259_21.peg or 1200349.3.4136_21.peg

6. Ornithine Decarboxylase, EC 4.1.1.17
   H+ + Ornithine -> CO2 + Putrescine  (cytosol)
   Genes: A599_RS0120160 or WP_017212146.1

7. Spermidine Synthase, EC 2.5.1.16
   S-Adenosylmethioninamine + Putrescine -> 5-Methylthioadenosine + H+ + Spermidine  (cytosol)
   Genes: A599_RS0122915

8. N-acetyl-g-glutamyl-phosphate reductase, EC 1.2.1.38
   2-acetamido-5-oxopentanoate + NADP+ + phosphate <-> N-acetyl-L-gamma-glutamyl phosphate(3-) + H+ + NADPH  (cytosol)
   Genes: 1200349.3.1027_5.peg

9. L-Glutamate 5-Semialdehyde Dehydratase (Spontaneous)
   L-Glutamate 5-semialdehyde -> 1-Pyrroline-5-carboxylate + H2O + H+  (cytosol)

10. L-Glutamine:Pyruvate Aminotransferase, EC 2.6.1.15
   L-glutamine + Pyruvate -> 2-oxoglutaramate + L-alanine  (cytosol)
   Genes: WP_017212543.1